Organism: Nitrospirillum iridis. Proteins placed by automatic annotation (unreviewed entries).

Member: 4-hydroxybenzoate polyprenyltransferase (EC 2.5.1.39). Genes: ubiA (FHS74_000216, A0A7X0AT91)
  all-trans-octaprenyl diphosphate + 4-hydroxybenzoate = 4-hydroxy-3-(all-trans-octaprenyl)benzoate + diphosphate [RHEA:27782]
Member: 2-methoxy-6-polyprenyl-1,4-benzoquinol methylase (EC 2.1.1.201); demethylmenaquinone methyltransferase (EC 2.1.1.163). Genes: ubiE (FHS74_003080, A0A7X0B0N6)
  a 2-methoxy-6-(all-trans-polyprenyl)benzene-1,4-diol + S-adenosyl-L-methionine = a 5-methoxy-2-methyl-3-(all-trans-polyprenyl)benzene-1,4-diol + S-adenosyl-L-homocysteine + H(+) [RHEA:28286]
  a 2-demethylmenaquinol + S-adenosyl-L-methionine = a menaquinol + S-adenosyl-L-homocysteine + H(+) [RHEA:42640]
Member: 3-demethylubiquinol 3-O-methyltransferase (EC 2.1.1.64); 2-polyprenyl-6-hydroxyphenol methylase (EC 2.1.1.222). Genes: ubiG (FHS74_003052, A0A7X0ED67)
  a 3-demethylubiquinol + S-adenosyl-L-methionine = a ubiquinol + S-adenosyl-L-homocysteine + H(+) [RHEA:44380]
  a 3-(all-trans-polyprenyl)benzene-1,2-diol + S-adenosyl-L-methionine = a 2-methoxy-6-(all-trans-polyprenyl)phenol + S-adenosyl-L-homocysteine + H(+) [RHEA:31411]
Member: 3-demethoxyubiquinol 3-hydroxylase (EC 1.14.99.60). Genes: coq7 (FHS74_004673, A0A7X0B1R6)
  a 5-methoxy-2-methyl-3-(all-trans-polyprenyl)benzene-1,4-diol + AH2 + O2 = a 3-demethylubiquinol + A + H2O [RHEA:50908]
Other members. Genes: FHS74_003252 (A0A7X0AZM4), FHS74_003081 (A0A7X0B046), ubiU (FHS74_003516, A0A7X0B069), ubiV (FHS74_003515, A0A7X0EFD8)

Pathway: ubiquinone biosynthesis (cofactor biosynthesis) in Nitrospirillum iridis.
